Pyruvate fermentation to lactate in Hemiprocne comata

Class: Fermentation. Proteins placed by automatic annotation (unreviewed entries).

Sub-pathway: (S)-lactate from pyruvate
Step 1 of 1: L-lactate dehydrogenase (EC 1.1.1.27). Genes: Ldha (HEMCOM_R05389, A0A7K9CWW2), Ldhb (HEMCOM_R06435, A0A7K9D6B9)
  (S)-lactate + NAD(+) = pyruvate + NADH + H(+) [RHEA:23444]
